polyisoprenoid biosynthesis

Organism: Cannabis sativa Purple Kush
Source: Csativa_pkCyc enzyme list, placed on PMN pathways by enzyme name (computationally predicted pathway/genome database)

Identifier: PWYQT-4449
Pathway class: Cofactor, Carrier, and Vitamin Biosynthesis
Linked pathways: geranyl diphosphate -> geranyl diphosphate biosynthesis; all-trans-nonaprenyl diphosphate -> plastoquinol-9 biosynthesis I

Summary (from the reference record of this pathway):
General Information: Polyisoprenoid alcohols, such as polyisoprenols, are ubiquitous (even though they can be minor components) in membranes of most living organisms from bacteria, plants and mammals. They are hydrophobic linear polymers, consisting of up to twenty isoprene residues or a hundred carbon atoms (or many more in plants especially), linked head-to-tail, with a hydroxy group at one end (α-residue) and a hydrogen atom at the other (ω-end). In, polyprenols the α-residue has a double bond, which distinguishes them from the a dolichols (or dihydropolyprenols) where the double bond in the α-residue is hydroxylated. Polyisoprenoid alcohols are further differentiated by the geometrical configuration of the double bonds into three subgroups: (i) ω-di-trans-poly-cis-α, ω-tri-trans-poly-cis-α (rubber) (both subgroups are represented by the a cis,trans-polyisoprenyl diphosphate branch of this pathway), and ω-all-trans-α (an all-trans-polyisoprenyl diphosphate branch). For many years, it was assumed that polyprenols were only present in bacteria and plants, especially photosynthetic tissues, whereas dolichols were found in mammals or yeasts, but it is now known that dolichols can also occur at low levels in bacteria and plants and polyprenols in animal cells. Within a given species, components of one chain-length may predominate, but other homologues are usually present. The chain length of the main polyisoprenoid alcohols varies from 11 isoprene units in eubacteria, to 16 or 17 in Drosophila, 15 and 16 in yeasts, 19 in hamsters and 20 in pigs and humans. In plants, the range is from 8 to 22 units, but some species of plant have an additional class of polyprenols with up to 5000 units (rubbers [PMID 10803889]). In tissues, polyisoprenoid alcohols can be present in the free form, esterified with acetate or fatty acids, phosphorylated or monoglycosylated phosphorylated (various forms), depending on species and tissue. In Arabidopsis and many other higher plants, one of the most common trans-polyisoprenol is all-trans-nonaprenyl diphosphate, which contains nine isoprene units and is essential in the biosynthesis of plant quinones, such as ubiquinone-9 (UQ-9) and plastoquinone-9 (PQ-9) [PMID 12437513]. Plastoquinone and ubiquinone are known to be major prenylquinones in plants. Plastoquinone is essential for photosynthetic electron transfer in the chloroplast and ubiquinone is essential for respiratory electron transfer in the mitochondrion. Both quinones have the isoprenylated tail in the quinone structure moiety and the length of the prenyl side chain differs between species. Most plants possess nine or 10 units of the isoprenoid side chain of plastoquinone and ubiquinone: Arabidopsis contains PQ-9 and UQ-9. Two polyprenyl diphosphate synthases catalyzing this reaction have been identified in Arabidopsis (SPS1 and SPS2). SPS1 was shown to catalyze the formation of a range of polyprenyl diphosphate products when incubated in the presence of isopentenyl diphosphate and (2E,6E)-farnesyl diphosphate or geranylgeranyl diphosphate [PMID 15653808].

Steps:
1. geranyl diphosphate + 3-methylbut-3-en-1-yl diphosphate => (2E,6E)-farnesyl diphosphate + diphosphate (EC 2.5.1.10; FPPSYN-RXN)
   enzyme: farnesyl diphosphate synthase, encoded by PK24961.1, PK17495.1
2. (2E,6E)-farnesyl diphosphate + 3-methylbut-3-en-1-yl diphosphate => 2-cis,6-trans,10-trans-geranylgeranyl diphosphate + diphosphate (EC 2.5.1; RXN0-5180)
   enzyme: (2E,6E)-farnesyl-diphosphate:isopentenyl-diphosphate cis-1,4-isoprenetransferase, encoded by PK28070.1
3. a di-trans, poly-cis-polyisoprenyl diphosphate + 3-methylbut-3-en-1-yl diphosphate => diphosphate + a di-trans, poly-cis-polyisoprenyl diphosphate (EC 2.5.1; UPPSYN-RXN)
   no enzyme is linked to this step in the database
   follows step 1
4. an all-trans-polyisoprenyl diphosphate + 3-methylbut-3-en-1-yl diphosphate => an all-trans-polyisoprenyl diphosphate + diphosphate (EC 2.5.1; OPPSYN-RXN)
   no enzyme is linked to this step in the database
   follows step 1

Genes (3): PK24961.1, PK17495.1, PK28070.1
